L-cysteine biosynthesis in Actinokineospora cianjurensis

Class: Amino-acid biosynthesis. Proteins placed by automatic annotation (unreviewed entries).

Sub-pathway: L-cysteine from L-homocysteine and L-serine
Step 1 of 2: cystathionine beta-synthase (EC 4.2.1.22). Genes: CLV68_5551 (A0A421AXJ6)
  L-homocysteine + L-serine = L,L-cystathionine + H2O [RHEA:10112]
